MapMan bin: Secondary metabolism > terpenoids > cycloartenol biosynthesis > squalene synthase
Species: Ceratophyllum demersum
Database: MapMan bin assignment (PLAZA 5.0)
Identifier: 9.1.5.1
Parent bin: Secondary metabolism > terpenoids > cycloartenol biosynthesis

Genes assigned to this bin (2):
- CDE06G2639
- CDE02G0836
